Phvul.004G122000 targets
Phaseolus vulgaris, PlantRegMap

Method: promoter scan with the factor's binding motif, no further support

Genes with the motif in their promoter (307):
Phvul.001G009900, Phvul.001G010300, Phvul.001G013300, Phvul.001G032300, Phvul.001G041600, Phvul.001G042600, Phvul.001G047200, Phvul.001G047300, Phvul.001G061800, Phvul.001G075400, Phvul.001G084000, Phvul.001G087400, Phvul.001G094800, Phvul.001G094900, Phvul.001G110600, Phvul.001G112900, Phvul.001G116300, Phvul.001G116600, Phvul.001G116700, Phvul.001G118800, Phvul.001G126100, Phvul.001G134000, Phvul.001G139900, Phvul.001G166000, Phvul.001G168600,
Phvul.001G170700, Phvul.001G172200, Phvul.001G177300, Phvul.001G185300, Phvul.001G192900, Phvul.001G205900, Phvul.001G212700, Phvul.001G214000, Phvul.001G235600, Phvul.001G239900, Phvul.001G243100, Phvul.001G251400, Phvul.001G268700, Phvul.002G035100, Phvul.002G053600, Phvul.002G054000, Phvul.002G056700, Phvul.002G084600, Phvul.002G096200, Phvul.002G108300, Phvul.002G110300, Phvul.002G119000, Phvul.002G129700, Phvul.002G130500, Phvul.002G134600,
Phvul.002G134800, Phvul.002G135900, Phvul.002G142400, Phvul.002G144000, Phvul.002G158700, Phvul.002G160000, Phvul.002G160100, Phvul.002G160600, Phvul.002G161600, Phvul.002G195300, Phvul.002G203000, Phvul.002G206600, Phvul.002G207200, Phvul.002G211600, Phvul.002G217900, Phvul.002G225700, Phvul.002G232300, Phvul.002G232800, Phvul.002G245100, Phvul.002G254600, Phvul.002G296800, Phvul.002G299500, Phvul.002G305200, Phvul.002G316200, Phvul.003G017300,
Phvul.003G022000, Phvul.003G025900, Phvul.003G029600, Phvul.003G035300, Phvul.003G037200, Phvul.003G037900, Phvul.003G038700, Phvul.003G039200, Phvul.003G051200, Phvul.003G054800, Phvul.003G066600, Phvul.003G073000, Phvul.003G075200, Phvul.003G077300, Phvul.003G089100, Phvul.003G108900, Phvul.003G109100, Phvul.003G117800, Phvul.003G118900, Phvul.003G121200, Phvul.003G126400, Phvul.003G126600, Phvul.003G131200, Phvul.003G138500, Phvul.003G143100,
Phvul.003G155500, Phvul.003G167900, Phvul.003G179600, Phvul.003G191100, Phvul.003G193400, Phvul.003G199200, Phvul.003G220300, Phvul.003G227000, Phvul.003G239700, Phvul.003G241700, Phvul.003G252600, Phvul.003G261900, Phvul.003G265800, Phvul.003G277800, Phvul.003G280400, Phvul.004G006200, Phvul.004G006300, Phvul.004G025800, Phvul.004G036100, Phvul.004G037000, Phvul.004G041400, Phvul.004G053900, Phvul.004G056400, Phvul.004G058200, Phvul.004G105500,
Phvul.004G117200, Phvul.004G125500, Phvul.005G016900, Phvul.005G020600, Phvul.005G024100, Phvul.005G030800, Phvul.005G032500, Phvul.005G034500, Phvul.005G038100, Phvul.005G039300, Phvul.005G046300, Phvul.005G049100, Phvul.005G052600, Phvul.005G071100, Phvul.005G075900, Phvul.005G090400, Phvul.005G092100, Phvul.005G095900, Phvul.005G120100, Phvul.005G120800, Phvul.005G123600, Phvul.005G128100, Phvul.005G128600, Phvul.005G143300, Phvul.005G145100,
Phvul.005G181300, Phvul.005G181800, Phvul.006G003600, Phvul.006G008100, Phvul.006G010800, Phvul.006G022900, Phvul.006G056800, Phvul.006G093500, Phvul.006G121600, Phvul.006G133600, Phvul.006G139200, Phvul.006G153200, Phvul.006G163700, Phvul.006G168100, Phvul.006G178700, Phvul.006G181300, Phvul.006G187600, Phvul.006G192100, Phvul.006G198000, Phvul.006G200200, Phvul.006G208000, Phvul.007G005700, Phvul.007G005900, Phvul.007G008600, Phvul.007G014100,
Phvul.007G016500, Phvul.007G018100, Phvul.007G027500, Phvul.007G031500, Phvul.007G085900, Phvul.007G122800, Phvul.007G125000, Phvul.007G134300, Phvul.007G135800, Phvul.007G154200, Phvul.007G157200, Phvul.007G162500, Phvul.007G192800, Phvul.007G193500, Phvul.007G193600, Phvul.007G249600, Phvul.007G279800, Phvul.007G281000, Phvul.008G002700, Phvul.008G024100, Phvul.008G029200, Phvul.008G034000, Phvul.008G037800, Phvul.008G042100, Phvul.008G044800,
Phvul.008G086900, Phvul.008G091000, Phvul.008G095500, Phvul.008G100400, Phvul.008G116100, Phvul.008G142200, Phvul.008G147000, Phvul.008G161600, Phvul.008G170300, Phvul.008G170900, Phvul.008G179800, Phvul.008G218300, Phvul.008G224600, Phvul.008G240100, Phvul.008G246600, Phvul.008G246700, Phvul.008G266300, Phvul.008G277200, Phvul.008G283900, Phvul.009G024800, Phvul.009G031600, Phvul.009G032100, Phvul.009G034100, Phvul.009G037500, Phvul.009G047200,
Phvul.009G061300, Phvul.009G088400, Phvul.009G089900, Phvul.009G091400, Phvul.009G104000, Phvul.009G105900, Phvul.009G106800, Phvul.009G112500, Phvul.009G116300, Phvul.009G120600, Phvul.009G122700, Phvul.009G126400, Phvul.009G128700, Phvul.009G131500, Phvul.009G132500, Phvul.009G132900, Phvul.009G146200, Phvul.009G161700, Phvul.009G179800, Phvul.009G186600, Phvul.009G193700, Phvul.009G203500, Phvul.009G209100, Phvul.009G209500, Phvul.009G211100,
Phvul.009G211200, Phvul.009G212700, Phvul.009G222100, Phvul.009G228600, Phvul.009G234300, Phvul.009G255900, Phvul.009G257700, Phvul.010G015100, Phvul.010G019400, Phvul.010G029400, Phvul.010G047300, Phvul.010G059800, Phvul.010G059900, Phvul.010G060300, Phvul.010G060400, Phvul.010G064600, Phvul.010G074500, Phvul.010G075500, Phvul.010G075600, Phvul.010G081100, Phvul.010G083800, Phvul.010G099400, Phvul.010G101900, Phvul.010G130400, Phvul.010G136700,
Phvul.010G137200, Phvul.010G145700, Phvul.010G154200, Phvul.010G155700, Phvul.010G163700, Phvul.010G164000, Phvul.011G035900, Phvul.011G044700, Phvul.011G060200, Phvul.011G060700, Phvul.011G061300, Phvul.011G076200, Phvul.011G120500, Phvul.011G121100, Phvul.011G123000, Phvul.011G129200, Phvul.011G132500, Phvul.011G134900, Phvul.011G138400, Phvul.011G138700, Phvul.011G151300, Phvul.011G152100, Phvul.011G154900, Phvul.011G162500, Phvul.011G168500,
Phvul.011G169800, Phvul.011G171000, Phvul.011G175500, Phvul.011G191500, Phvul.011G193700, Phvul.011G196500, Phvul.011G202600
